L-threonine biosynthesis in Spirosoma foliorum

Class: Amino-acid biosynthesis. Proteins placed by automatic annotation (unreviewed entries).

Sub-pathway: L-threonine from L-aspartate
Step 1 of 5: aspartate kinase (EC 2.7.2.4). Genes: H3H32_30440 (A0A7G5GTK6), H3H32_31275 (A0A7G5GU08)
  L-aspartate + ATP = 4-phospho-L-aspartate + ADP [RHEA:23776]
Step 1 of 5: aspartate kinase (EC 2.7.2.4); homoserine dehydrogenase (EC 1.1.1.3). Genes: thrA (H3H32_25080, A0A7G5GQT1)
  L-aspartate + ATP = 4-phospho-L-aspartate + ADP [RHEA:23776]
  L-homoserine + NAD(+) = L-aspartate 4-semialdehyde + NADH + H(+) [RHEA:15757]
  L-homoserine + NADP(+) = L-aspartate 4-semialdehyde + NADPH + H(+) [RHEA:15761]
Step 2 of 5: aspartate-semialdehyde dehydrogenase (EC 1.2.1.11). Genes: asd (H3H32_31825, A0A7G5GUB0)
  L-aspartate 4-semialdehyde + phosphate + NADP(+) = 4-phospho-L-aspartate + NADPH + H(+) [RHEA:24284]
Step 4 of 5: homoserine kinase (EC 2.7.1.39). Genes: thrB (H3H32_35200, A0A7G5GW27)
  L-homoserine + ATP = O-phospho-L-homoserine + ADP + H(+) [RHEA:13985]
Step 5 of 5: threonine synthase (EC 4.2.3.1). Genes: thrC (H3H32_30185, A0A7G5GTG7), H3H32_05360 (A0A7G5H6V8)
  O-phospho-L-homoserine + H2O = L-threonine + phosphate [RHEA:10840]
